# Spliceosome - Aricia agestis (brown argus)
KEGG pathway aage03040
Organism: Aricia agestis (brown argus) (Eukaryotes > Animals > Insects > Lepidoptera)
Projected from a reference pathway through KEGG orthologs, so not all of it need apply to this organism.
Class: Genetic Information Processing > Transcription

After transcription, eukaryotic mRNA precursors contain protein-coding exons and noncoding introns. In the following splicing, introns are excised and exons are joined by a macromolecular complex, the spliceosome. The standard spliceosome is made up of five small nuclear ribonucleoproteins (snRNPs), U1, U2, U4, U5, and U6 snRNPs, and several spliceosome-associated proteins (SAPs). Spliceosomes are not a simple stable complex, but a dynamic family of particles that assemble on the mRNA precursor and help fold it into a conformation that allows transesterification to proceed. Various spliceosome forms (e.g. A-, B- and C-complexes) have been identified.

Genes:
  Prp5 (121735246): probable ATP-dependent RNA helicase DDX46 [K12811; EC 5.6.2.7]
  Hel25E (121728188): ATP-dependent RNA helicase WM6 [K12812; EC 5.6.2.7]
  l(2)37Cb (121726408): pre-mRNA-splicing factor ATP-dependent RNA helicase DHX16 [K12813; EC 5.6.2.6]
  l(1)G0007 (121739115): pre-mRNA-splicing factor ATP-dependent RNA helicase PRP16 isoform X1 [K12815; EC 5.6.2.6]
  121726840: pre-mRNA-processing factor 17 [K12816]
  pea (121732101): ATP-dependent RNA helicase DHX8 [K12818; EC 5.6.2.6]
  Slu7 (121733576): pre-mRNA-splicing factor Slu7 [K12819]
  Dhx15 (121725573): putative pre-mRNA-splicing factor ATP-dependent RNA helicase PRP1 [K12820; EC 5.6.2.6]
  SmB (121740319): small nuclear ribonucleoprotein-associated protein B [K11086]
  SmD1 (121725388): probable small nuclear ribonucleoprotein Sm D1 [K11087]
  SmD2 (121737908): probable small nuclear ribonucleoprotein Sm D2 [K11096]
  SmD3 (121727719): small nuclear ribonucleoprotein Sm D3 [K11088]
  SmE (121739089): probable small nuclear ribonucleoprotein E [K11097]
  SmF (121738798): small nuclear ribonucleoprotein F [K11098]
  SNRPG (121736503): probable small nuclear ribonucleoprotein G [K11099]
  snRNP-U1-70K (121736881): U1 small nuclear ribonucleoprotein 70 kDa [K11093]
  snRNP-U1-C (121727370): U1 small nuclear ribonucleoprotein C [K11095]
  Prp40 (121737911): pre-mRNA-processing factor 40 homolog B [K12821]
  121738199: RNA-binding protein 25-like [K12822]
  121739094: ATP-dependent RNA helicase p62-like [K12823; EC 5.6.2.7]
  Rm62 (121738389): ATP-dependent RNA helicase p62 [K12823; EC 5.6.2.7]
  121738591: ATP-dependent RNA helicase dbp2-like isoform X1 [K12823; EC 5.6.2.7]
  121738309: ATP-dependent RNA helicase dbp2-like isoform X1 [K12823; EC 5.6.2.7]
  121725725: transcription elongation regulator 1-like [K12824]
  121725763: transcription elongation regulator 1-like [K12824]
  U2A (121730980): U2 small nuclear ribonucleoprotein A' [K11092]
  snf (121738679): U1 small nuclear ribonucleoprotein A [K11094]
  Sf3a1 (121740295): splicing factor 3A subunit 1 isoform X1 [K12825]
  Sf3a2 (121728620): splicing factor 3A subunit 2 [K12826]
  noi (121740327): splicing factor 3A subunit 3 [K12827]
  Sf3b1 (121731999): splicing factor 3B subunit 1 isoform X1 [K12828]
  Sf3b2 (121726705): splicing factor 3B subunit 2 [K12829]
  Sf3b3 (121738647): splicing factor 3B subunit 3 isoform X1 [K12830]
  Spx (121733125): splicing factor 3B subunit 4 [K12831]
  Sf3b5 (121730683): splicing factor 3B subunit 5 [K12832]
  Sf3b6 (121730308): splicing factor 3B subunit 6 [K12833]
  Phf5a (121732896): PHD finger-like domain-containing protein 5A [K12834]
  121733002: ATP-dependent RNA helicase DDX42 [K12835; EC 5.6.2.7]
  U2af38 (121739817): splicing factor U2af 38 kDa subunit [K12836]
  U2af50 (121732455): splicing factor U2AF 50 kDa subunit [K12837]
  hfp (121734224): poly(U)-binding-splicing factor half pint isoform X1 [K12838]
  Spf30 (121730471): survival of motor neuron-related-splicing factor 30 isoform X1 [K12839]
  Spf45 (121730469): splicing factor 45 [K12840]
  scaf6 (121731429): calcium homeostasis endoplasmic reticulum protein [K12841]
  121730572: U2 snRNP-associated SURP motif-containing protein [K12842]
  121727343: U6 snRNA-associated Sm-like protein LSm2 [K12621]
  LSm3 (121735407): U6 snRNA-associated Sm-like protein LSm3 [K12622]
  121736492: U6 snRNA-associated Sm-like protein LSm4 [K12623]
  121732251: U6 snRNA-associated Sm-like protein LSm5 [K12624]
  121727910: U6 snRNA-associated Sm-like protein LSm6 [K12625]
  LSm7 (121735314): U6 snRNA-associated Sm-like protein LSm7 [K12626]
  121725224: U6 snRNA-associated Sm-like protein LSm8 [K12627]
  Prp3 (121725732): U4/U6 small nuclear ribonucleoprotein Prp3 isoform X1 [K12843]
  U4-U6-60K (121725737): U4/U6 small nuclear ribonucleoprotein Prp4 isoform X1 [K12662]
  121731650: peptidyl-prolyl cis-trans isomerase H [K09567; EC 5.2.1.8]
  Prp31 (121731766): U4/U6 small nuclear ribonucleoprotein Prp31 [K12844]
  hoip (121738841): NHP2-like protein 1 isoform X1 [K12845]
  ytr (121725759): U4/U6.U5 small nuclear ribonucleoprotein 27 kDa protein [K12846]
  Usp39 (121729436): U4/U6.U5 tri-snRNP-associated protein 2 [K12847]
  121739378: U4/U6.U5 tri-snRNP-associated protein 1 isoform X1 [K11984]
  121731369: zinc finger matrin-type protein 2 [K12848]
  Prp38 (121728361): pre-mRNA-splicing factor 38-like [K12849]
  121729714: pre-mRNA-splicing factor 38B-like [K12850]
  121729407: 116 kDa U5 small nuclear ribonucleoprotein component [K12852]
  l(3)72Ab (121740216): putative U5 small nuclear ribonucleoprotein 200 kDa helicase [K12854; EC 5.6.2.6]
  Prp6 (121735375): pre-mRNA-processing factor 6 [K12855]
  Prp8 (121733166): pre-mRNA-processing-splicing factor 8 [K12856]
  121735202: U5 small nuclear ribonucleoprotein 40 kDa protein [K12857]
  121729326: probable ATP-dependent RNA helicase DDX23 [K12858; EC 5.6.2.7]
  Dim1 (121726615): thioredoxin-like protein 4A [K12859]
  Prp19 (121731945): pre-mRNA-processing factor 19 [K10599; EC 2.3.2.27]
  Cdc5 (121727172): cell division cycle 5-like protein [K12860]
  BCAS2 (121738305): pre-mRNA-splicing factor SPF27 [K12861]
  Tango4 (121733652): pleiotropic regulator 1 [K12862]
  c12.1 (121740377): protein CWC15 homolog [K12863]
  121729656: beta-catenin-like protein 1 [K12864]
  Hsc70-4 (121726891): heat shock 70 kDa protein cognate 4 [K03283]
  121730888: heat shock protein 68-like [K03283]
  121730890: major heat shock 70 kDa protein Ba-like [K03283]
  121730909: heat shock protein 68-like [K03283]
  121736679: major heat shock 70 kDa protein Ab-like [K03283]
  121736826: heat shock protein 68-like [K03283]
  PQBP1 (121726580): polyglutamine-binding protein 1 [K12865]
  121739210: WW domain-binding protein 11 [K12866]
  Bx42 (121738091): puff-specific protein Bx42 [K06063]
  fand (121727002): pre-mRNA-splicing factor syf1 homolog [K12867]
  121735497: pre-mRNA-splicing factor Syf2 [K12868]
  crn (121735096): protein crooked neck [K12869]
  121730991: pre-mRNA-splicing factor ISY1 homolog isoform X1 [K12870]
  Cypl (121738694): peptidyl-prolyl cis-trans isomerase-like 1 [K12733; EC 5.2.1.8]
  cyp33 (121729240): peptidyl-prolyl cis-trans isomerase E [K09564; EC 5.2.1.8]
  121727452: coiled-coil domain-containing protein 12 [K12871]
  121734275: pre-mRNA-splicing factor RBM22 [K12872]
  l(1)10Bb (121732774): protein BUD31 homolog [K12873]
  121726441: RNA helicase aquarius [K12874]
  eIF4AIII (121726324): eukaryotic initiation factor 4A-III [K13025; EC 5.6.2.7]
  tsu (121740039): RNA-binding protein 8A [K12876]
  mago (121729367): protein mago nashi homolog [K12877]
  Hpr1 (121739016): THO complex subunit 1 [K12878]
  tho2 (121729116): THO complex subunit 2 isoform X1 [K12879]
  tex (121737838): THO complex subunit 3 [K12880]
  Ref1 (121733456): THO complex subunit 4 [K12881]
  Cbp80 (121734159): nuclear cap-binding protein subunit 1 [K12882]
  Cbp20 (121729697): nuclear cap-binding protein subunit 2 [K12883]
  121737189: nuclear cap-binding protein subunit 2-like [K12883]
  121740485: heterogeneous nuclear ribonucleoprotein 87F-like isoform X1 [K12741]
  121740486: heterogeneous nuclear ribonucleoprotein A1, A2/B1 homolog [K12741]
  HnRNP-K (121737012): heterogeneous nuclear ribonucleoprotein K isoform X1 [K12886]
  SF2 (121727541): serine/arginine-rich splicing factor 1A [K12890]
  121732794: serine/arginine-rich splicing factor 2-like [K12891]
  121732795: serine/arginine-rich splicing factor 2-like [K12891]
  B52 (121735851): serine-arginine protein 55 isoform X1 [K12893]
  121739615: serine/arginine-rich splicing factor 7-like isoform X1 [K12896]
  Rbp1 (121729967): RNA-binding protein 1 isoform X1 [K12896]
  Tra2 (121732891): transformer-2 protein homolog alpha isoform X1 [K12897]
